Primary bile acid biosynthesis in unclassified RF39 Mollicutes (metagenomic species pangenome msp_1370)
Subsystem of Gut microbiome atlas model msp_1370, a genome-scale metabolic model of unclassified RF39 Mollicutes (metagenomic species pangenome msp_1370). It holds 8 reactions.
The model file names no subsystems; reactions are grouped by the subsystem or pathway that their identifiers have in BiGG, VMH, KEGG or MetaCyc, so a group may be only a fragment of its pathway.

1. Taurocholate amidohydrolase (rxn02015), EC 3.5.1.24
   H2O + Taurocholate <=> Taurine + Cholate  (cytosol)

2. chenodeoxycholoyltaurine amidohydrolase (rxn02796), EC 3.5.1.24, 3.5.1.74
   H2O + Taurochenodeoxycholate <=> Taurine + Chenodiol  (cytosol)

3. Glycochenodeoxycholate amidohydrolase (rxn02795), EC 3.5.1.24
   H2O + Glycochenodeoxycholate <=> Glycine + Chenodiol  (cytosol)

4. Glycocholate amidohydrolase (rxn04068), EC 3.5.1.24
   H2O + Glycocholate <=> Glycine + Cholate  (cytosol)

5. 3alpha,7alpha-Dihydroxy-5beta-cholestane:NAD+ oxidoreductase (rxn03292), EC 1.1.1.50, 1.1.1.53
   NADH + H+ + 7alpha-Hydroxy-5beta-cholestan-3-one => NAD + 5beta-Cholestane-3alpha,7alpha-diol  (cytosol)

6. 3alpha,7alpha-Dihydroxy-5beta-cholestane:NADP+ oxidoreductase (rxn03293), EC 1.1.1.50, 1.1.1.53
   NADPH + H+ + 7alpha-Hydroxy-5beta-cholestan-3-one => NADP + 5beta-Cholestane-3alpha,7alpha-diol  (cytosol)

7. 3alpha,7alpha,12alpha-Trihydroxy-5beta-cholestane:NAD+ (rxn03295), EC 1.1.1.50, 1.1.1.53
   NADH + H+ + 7alpha,12alpha-Dihydroxy-5beta-cholestan-3-one => NAD + 3alpha,7alpha,12alpha-Trihydroxycoprostane  (cytosol)

8. 3alpha,7alpha,12alpha-Trihydroxy-5beta-cholestane:NADP+ (rxn03296), EC 1.1.1.50, 1.1.1.53
   NADPH + H+ + 7alpha,12alpha-Dihydroxy-5beta-cholestan-3-one => NADP + 3alpha,7alpha,12alpha-Trihydroxycoprostane  (cytosol)